# Protein homeostasis > ubiquitin-proteasome system > 26S proteasome > 19S regulatory particle > non-ATPase components > regulatory component RPN6

Organism: Actinidia chinensis
Source: MapMan bin assignment (PLAZA 5.0)

Genes assigned to this bin (4):
- Actinidia19933
- Actinidia31963
- Actinidia33228
- Actinidia12301

Identifier: 19.2.5.2.2.5
Parent bin: Protein homeostasis > ubiquitin-proteasome system > 26S proteasome > 19S regulatory particle > non-ATPase components
